RNA processing > organelle machinery > RNA modification > C-to-U RNA editing > PPR-type RNA editing factor activities > RNA editing factor (OTP90)
Allium sativum, MapMan bin assignment (PLAZA 5.0)

Identifier: 16.11.3.3.4.57
Parent bin: RNA processing > organelle machinery > RNA modification > C-to-U RNA editing > PPR-type RNA editing factor activities

Genes assigned to this bin (3):
- Asa2G01848
- Asa6G03548
- Asa6G03756
